Isopentenyl diphosphate biosynthesis via mevalonate pathway in Hemisphaericaspora subhashii

Class: Isoprenoid biosynthesis. Proteins placed by automatic annotation (unreviewed entries).

Sub-pathway: isopentenyl diphosphate from (R)-mevalonate
Step 2 of 3: phosphomevalonate kinase (EC 2.7.4.2). Genes: J8A68_000109 (A0A8J5V5Z0)
  (R)-5-phosphomevalonate + ATP = (R)-5-diphosphomevalonate + ADP [RHEA:16341]
